NAD(+) biosynthesis in Thermoanaerobacter pseudethanolicus ATCC 33223

Class: Cofactor biosynthesis. Proteins placed by automatic annotation (unreviewed entries).

Sub-pathway: NAD(+) from deamido-NAD(+) (L-Gln route)
Step 1 of 1: NAD(+) synthase (glutamine-hydrolyzing) (EC 6.3.5.1). Genes: nadE (Teth39_1646, B0KB99)
  deamido-NAD(+) + L-glutamine + ATP + H2O = L-glutamate + AMP + diphosphate + NAD(+) + H(+) [RHEA:24384]

Sub-pathway: nicotinate D-ribonucleotide from quinolinate
Step 1 of 1: nicotinate-nucleotide diphosphorylase (carboxylating) (EC 2.4.2.19). Genes: Teth39_1471 (B0KAF8)
  nicotinate beta-D-ribonucleotide + CO2 + diphosphate = quinolinate + 5-phospho-alpha-D-ribose 1-diphosphate + 2 H(+) [RHEA:12733]
